Organism: Marinomonas aquimarina. Proteins placed by automatic annotation (unreviewed entries).

Sub-pathway: UDP-alpha-D-glucuronate from UDP-alpha-D-glucose
Step 1 of 1: UDP-glucose 6-dehydrogenase (EC 1.1.1.22). Genes: ugd (MAQ5080_00182, A0A1A8SZY8)
  UDP-alpha-D-glucose + 2 NAD(+) + H2O = UDP-alpha-D-glucuronate + 2 NADH + 3 H(+) [RHEA:23596]

Pathway: UDP-alpha-D-glucuronate biosynthesis (nucleotide-sugar biosynthesis) in Marinomonas aquimarina.
